Organism: Sphingobacterium paucimobilis HER1398. Proteins placed by automatic annotation (unreviewed entries).

Sub-pathway: sirohydrochlorin from precorrin-2
Step 1 of 1: precorrin-2 dehydrogenase (EC 1.3.1.76). Genes: M472_02060 (U2HQ18)
  precorrin-2 + NAD(+) = sirohydrochlorin + NADH + 2 H(+) [RHEA:15613]

Pathway: siroheme biosynthesis (porphyrin-containing compound metabolism) in Sphingobacterium paucimobilis HER1398.
